MapMan bin: Cell wall organisation > cell wall proteins > hydroxyproline-rich glycoprotein activities > arabinogalactan-protein activities > arabinogalactan protein glycosylation > hydroxyproline-O-galactosyltransferase (HPGT)
Species: Lonicera japonica
Database: MapMan bin assignment (PLAZA 5.0)
Identifier: 21.4.1.1.5.2
Parent bin: Cell wall organisation > cell wall proteins > hydroxyproline-rich glycoprotein activities > arabinogalactan-protein activities > arabinogalactan protein glycosylation

Genes assigned to this bin (2):
- Lj7A726G24
- Lj3C913T7
